Cysteine and methionine metabolism - Paraburkholderia sabiae
KEGG pathway psaa00270
Organism: Paraburkholderia sabiae (Prokaryotes > Bacteria > Betaproteobacteria > Paraburkholderia)
The steps and any description are KEGG's general ones. This genome's genes are matched to them by orthology.
Class: Metabolism > Amino acid metabolism

Cysteine and methionine are sulfur-containing amino acids. Cysteine is synthesized from serine through different pathways in different organism groups. In bacteria and plants, cysteine is converted from serine (via acetylserine) by transfer of hydrogen sulfide. In animals, methionine-derived homocysteine is used as sulfur source and its condensation product with serine (cystathionine) is converted to cysteine. Cysteine is metabolized to pyruvate in multiple routes. Methionine is an essential amino acid, which animals cannot synthesize. In bacteria and plants, methionine is synthesized from aspartate. S-Adenosylmethionine (SAM), synthesized from methionine and ATP, is a methyl group donor in many important transfer reactions including DNA methylation for regulation of gene expression. SAM may also be used to regenerate methionine in the methionine salvage pathway.

Cysteine biosynthesis, serine => cysteine (module M00021, complete in this genome):
1) L-Serine <=> O-Acetyl-L-serine. L-Serine + Acetyl-CoA <=> O-Acetyl-L-serine + CoA (R00586, EC 2.3.1.30). Catalysed by serine O-acetyltransferase: cysE (QEN71_06105), QEN71_18060.
2) O-Acetyl-L-serine + Hydrogen sulfide => L-Cysteine. O-Acetyl-L-serine + Hydrogen sulfide <=> L-Cysteine + Acetate (R00897, EC 2.5.1.47). Catalysed by cysteine synthase: QEN71_36645.

Methionine biosynthesis, aspartate => homoserine => methionine (module M00017, partly present):
1) L-Aspartate => 4-Phospho-L-aspartate. ATP + L-Aspartate <=> ADP + 4-Phospho-L-aspartate (R00480, EC 2.7.2.4). Catalysed by aspartate kinase: QEN71_06150.
2) 4-Phospho-L-aspartate => L-Aspartate 4-semialdehyde. L-Aspartate 4-semialdehyde + Orthophosphate + NADP+ <=> 4-Phospho-L-aspartate + NADPH + H+ (R02291, EC 1.2.1.11). Catalysed by aspartate-semialdehyde dehydrogenase: asd (QEN71_17625).
3) L-Aspartate 4-semialdehyde <=> L-Homoserine. L-Homoserine + NAD+ <=> L-Aspartate 4-semialdehyde + NADH + H+ (R01773, EC 1.1.1.3). Catalysed by homoserine dehydrogenase: QEN71_22400. Alternatively: L-Homoserine + NADP+ <=> L-Aspartate 4-semialdehyde + NADPH + H+ (R01775, EC 1.1.1.3). Catalysed by homoserine dehydrogenase: QEN71_22400.
4) L-Homoserine <=> O-Succinyl-L-homoserine. Succinyl-CoA + L-Homoserine <=> CoA + O-Succinyl-L-homoserine (R01777, EC 2.3.1.46). Catalysed by homoserine O-acetyltransferase/O-succinyltransferase: QEN71_00290, QEN71_16300; homoserine O-succinyltransferase/O-acetyltransferase: QEN71_42520.
5) O-Succinyl-L-homoserine => L-Cystathionine. Reaction R03260. No gene is listed for this step.
6) From the product of step 3: L-Homoserine => O-Phospho-L-homoserine. Reaction R01771. No gene is listed for this step.
7) O-Phospho-L-homoserine => L-Cystathionine. Reaction R13363. No gene is listed for this step.
8) L-Cystathionine => L-Homocysteine. L-Cystathionine + H2O <=> L-Homocysteine + Ammonia + Pyruvate (R01286, EC 4.4.1.13). Catalysed by cysteine-S-conjugate beta-lyase: QEN71_22160.
9) L-Homocysteine => L-Methionine. 5-Methyltetrahydrofolate + L-Homocysteine <=> Tetrahydrofolate + L-Methionine (R00946, EC 2.1.1.13). Catalysed by 5-methyltetrahydrofolate--homocysteine methyltransferase: metH (QEN71_01190), QEN71_01195. Alternatively: 5-Methyltetrahydropteroyltri-L-glutamate + L-Homocysteine <=> Tetrahydropteroyltri-L-glutamate + L-Methionine (R04405, EC 2.1.1.14). Catalysed by 5-methyltetrahydropteroyltriglutamate--homocysteine methyltransferase: metE (QEN71_19720).

Methionine degradation (module M00035, partly present):
1) L-Methionine => S-Adenosyl-L-methionine. Orthophosphate + Diphosphate + S-Adenosyl-L-methionine <=> ATP + L-Methionine + H2O (R00177, EC 2.5.1.6). Catalysed by S-adenosylmethionine synthetase: metK (QEN71_00375).
2) S-Adenosyl-L-methionine => S-Adenosyl-L-homocysteine. S-Adenosyl-L-methionine + DNA cytosine <=> S-Adenosyl-L-homocysteine + 5-Methylcytosine in DNA (R04858, EC 2.1.1.37). Catalysed by DNA (cytosine-5)-methyltransferase 1: dcm (QEN71_24745), QEN71_35520.
3) S-Adenosyl-L-homocysteine => L-Homocysteine. S-Adenosyl-L-homocysteine + H2O <=> Adenosine + L-Homocysteine (R00192, EC 3.13.2.1). Catalysed by adenosylhomocysteinase: ahcY (QEN71_28720).
4) L-Serine + L-Homocysteine => L-Cystathionine. Reaction R01290. No gene is listed for this step.

Further reactions:
* 5'-Methylthioadenosine => 5-Methylthio-D-ribose. 5'-Methylthioadenosine + H2O <=> Adenine + 5-Methylthio-D-ribose (R01401, EC 3.2.2.9). Catalysed by adenosylhomocysteine nucleosidase: QEN71_05115.
* 5-Methylthio-D-ribose => S-Methyl-5-thio-D-ribose 1-phosphate. ATP + 5-Methylthio-D-ribose <=> ADP + S-Methyl-5-thio-D-ribose 1-phosphate (R04143, EC 2.7.1.100). Catalysed by 5-methylthioribose kinase: mtnK (QEN71_36070).
* 5'-Methylthioadenosine => S-Methyl-5-thio-D-ribose 1-phosphate. 5'-Methylthioadenosine + Orthophosphate <=> Adenine + S-Methyl-5-thio-D-ribose 1-phosphate (R01402, EC 2.4.2.28). Catalysed by purine-nucleoside/S-methyl-5'-thioadenosine phosphorylase / adenosine deaminase: pgeF (QEN71_22205).
* S-Methyl-5-thio-D-ribose 1-phosphate <=> S-Methyl-5-thio-D-ribulose 1-phosphate (R04420, EC 5.3.1.23). Catalysed by methylthioribose-1-phosphate isomerase: mtnA (QEN71_36065).
* 4-Methylthio-2-oxobutanoic acid => L-Methionine. 4-Methylthio-2-oxobutanoic acid + L-Glutamate <=> L-Methionine + 2-Oxoglutarate (R07396, EC 2.6.1.57). Catalysed by aromatic-amino-acid transaminase: QEN71_09725, QEN71_23870.
* S-Adenosyl-L-homocysteine => S-Ribosyl-L-homocysteine. S-Adenosyl-L-homocysteine + H2O <=> S-Ribosyl-L-homocysteine + Adenine (R00194, EC 3.2.2.9). Catalysed by adenosylhomocysteine nucleosidase: QEN71_05115.
* L-Methionine => Methanethiol. L-Methionine + H2O <=> Methanethiol + Ammonia + 2-Oxobutanoate (R00654, EC 4.4.1.11). Catalysed by methionine-gamma-lyase: QEN71_38300.
* Methanethiol => L-Methionine. O-Acetyl-L-homoserine + Methanethiol <=> L-Methionine + Acetate (R00651, EC 2.5.1.49). Catalysed by O-acetylhomoserine (thiol)-lyase: QEN71_05200, QEN71_33700, QEN71_42500.
* S-Adenosyl-L-methionine => N-Acyl-L-homoserine lactone + 5'-Methylthioadenosine. Acyl-[acyl-carrier protein] + S-Adenosyl-L-methionine <=> Acyl-carrier protein + 5'-Methylthioadenosine + N-Acyl-L-homoserine lactone (R08940, EC 2.3.1.184). Catalysed by acyl homoserine lactone synthase: QEN71_17995.
* L-Homoserine => O-Acetyl-L-homoserine. Acetyl-CoA + L-Homoserine <=> CoA + O-Acetyl-L-homoserine (R01776, EC 2.3.1.31). Catalysed by homoserine O-acetyltransferase/O-succinyltransferase: QEN71_00290, QEN71_16300; homoserine O-succinyltransferase/O-acetyltransferase: QEN71_42520.
* O-Acetyl-L-homoserine => L-Homocysteine. O-Acetyl-L-homoserine + Hydrogen sulfide <=> L-Homocysteine + Acetate (R01287, EC 2.5.1.49). Catalysed by O-acetylhomoserine (thiol)-lyase: QEN71_05200, QEN71_33700, QEN71_42500.
* O-Acetyl-L-homoserine => L-Homocysteine. O-Acetyl-L-homoserine + Thiosulfate + Thioredoxin + H+ <=> L-Homocysteine + Sulfite + Thioredoxin disulfide + Acetate (R02026). Catalysed by O-acetylhomoserine (thiol)-lyase: QEN71_05200, QEN71_33700, QEN71_42500.
* 2-Oxobutanoate <=> (S)-2-Aminobutanoate. (S)-2-Aminobutanoate + 2-Oxoglutarate <=> 2-Oxobutanoate + L-Glutamate (R10991, EC 2.6.1.42). Catalysed by branched-chain amino acid aminotransferase: QEN71_02410.
* (S)-2-Aminobutanoate => gamma-L-Glutamyl-L-2-aminobutyrate. ATP + L-Glutamate + (S)-2-Aminobutanoate <=> ADP + Orthophosphate + gamma-L-Glutamyl-L-2-aminobutyrate (R10993, EC 6.3.2.2). Catalysed by glutamate---cysteine ligase: gshA (QEN71_01410), gshA (QEN71_29595).
* O-Succinyl-L-homoserine => L-Homocysteine. O-Succinyl-L-homoserine + Hydrogen sulfide <=> L-Homocysteine + Succinate (R01288, EC 2.5.1.-). Catalysed by O-succinylhomoserine sulfhydrylase: QEN71_17685.
* L-Cysteine <=> Pyruvate. L-Cysteine + H2O <=> Hydrogen sulfide + Pyruvate + Ammonia (R00782, EC 4.4.1.13). Catalysed by cysteine-S-conjugate beta-lyase: QEN71_22160.
* 3-Sulfino-L-alanine <=> L-Alanine + Sulfur dioxide (R00863, EC 4.1.1.12). Catalysed by aspartate 4-decarboxylase: QEN71_26105.
* Mercaptopyruvate => Pyruvate. Mercaptopyruvate + Thioredoxin <=> Hydrogen sulfide + Pyruvate + Thioredoxin disulfide (R03105, EC 2.8.1.2). Catalysed by thiosulfate/3-mercaptopyruvate sulfurtransferase: QEN71_15255.
* L-Cysteate => HSO3- + Pyruvate. L-Cysteate + H2O <=> Pyruvate + HSO3- + Ammonia (R07634, EC 4.4.1.25). Catalysed by L-cysteate sulfo-lyase: QEN71_37595.
* L-Cystine => Thiocysteine. L-Cystine + H2O <=> Pyruvate + Ammonia + Thiocysteine (R02408, EC 4.4.1.13). Catalysed by cysteine-S-conjugate beta-lyase: QEN71_22160.
* L-Serine => Dehydroalanine. L-Serine <=> Dehydroalanine + H2O (R00590, EC 4.3.1.17). Catalysed by L-serine dehydratase: QEN71_08035, QEN71_29220; L-serine/L-threonine ammonia-lyase: QEN71_09705.
* O-Phospho-L-serine <=> 3-Phosphonooxypyruvate. O-Phospho-L-serine + 2-Oxoglutarate <=> 3-Phosphonooxypyruvate + L-Glutamate (R04173, EC 2.6.1.52). Catalysed by phosphoserine aminotransferase: serC (QEN71_04065).
* 3-Phosphonooxypyruvate <=> 3-Phospho-D-glycerate. 3-Phospho-D-glycerate + NAD+ <=> 3-Phosphonooxypyruvate + NADH + H+ (R01513, EC 1.1.1.95). Catalysed by D-3-phosphoglycerate dehydrogenase / 2-oxoglutarate reductase: QEN71_00125, QEN71_12095.
* O-Phospho-L-serine => L-Cysteine. O-Phospho-L-serine + Hydrogen sulfide <=> L-Cysteine + Orthophosphate (R07274, EC 2.5.1.47). Catalysed by cysteine synthase: QEN71_36645.
* 1-Aminocyclopropane-1-carboxylate => 2-Oxobutanoate. 1-Aminocyclopropane-1-carboxylate + H2O <=> 2-Oxobutanoate + Ammonia (R00997, EC 3.5.99.7). Catalysed by 1-aminocyclopropane-1-carboxylate deaminase: QEN71_09955.
* O-Acetyl-L-serine => S-Sulfo-L-cysteine. O-Acetyl-L-serine + Thiosulfate <=> S-Sulfo-L-cysteine + Acetate (R03132, EC 2.5.1.144). Catalysed by S-sulfo-L-cysteine synthase (O-acetyl-L-serine-dependent): cysM (QEN71_04135).
* L-Methionine S-oxide => L-Methionine. L-Methionine + Thioredoxin disulfide + H2O <=> L-Methionine S-oxide + Thioredoxin (R02025, EC 1.8.4.14). Catalysed by L-methionine (R)-S-oxide reductase: QEN71_15555.
* (2R)-3-Sulfolactate <=> 3-Sulfopyruvate. (2R)-3-Sulfolactate + NAD+ <=> 3-Sulfopyruvate + NADH + H+ (R07136, EC 1.1.1.37). Catalysed by malate dehydrogenase: QEN71_17565.
* D-Cysteate + H2O <=> Pyruvate + HSO3- + Ammonia (R13759). Catalysed by L-cysteate sulfo-lyase: QEN71_37595.

Compounds on the reference map, across all species:
S-Adenosyl-L-methionine; S-Adenosyl-L-homocysteine; Pyruvate; L-Alanine; L-Aspartate; Glutathione; Sulfate; L-Serine; L-Methionine; Sulfite; L-Cysteine; 2-Oxobutanoate; L-Homocysteine; 5'-Methylthioadenosine; 3-Phospho-D-glycerate; L-Homoserine; Hydrogen sulfide; Methanethiol; L-Aspartate 4-semialdehyde; L-Cystine; L-Cysteate; 3-Sulfino-L-alanine; D-Cysteine; Mercaptopyruvate; O-Acetyl-L-serine; O-Phospho-L-serine; O-Acetyl-L-homoserine; O-Phospho-L-homoserine; O-Succinyl-L-homoserine; S-Adenosylmethioninamine; 4-Methylthio-2-oxobutanoic acid; 1-Aminocyclopropane-1-carboxylate; L-Homocystine; Thiocysteine; Dehydroalanine; L-Cystathionine; (S)-2-Aminobutanoate; L-Methionine S-oxide; 4-Phospho-L-aspartate; 5-Methylthio-D-ribose; N-Formylmethionine; 3-Phosphonooxypyruvate; S-Inosyl-L-homocysteine; S-Ribosyl-L-homocysteine; S-Methyl-5-thio-D-ribose 1-phosphate; S-Methyl-5-thio-D-ribulose 1-phosphate; Nicotianamine; Aminoacyl-L-methionine; S-Glutathionyl-L-cysteine; 3-Sulfinylpyruvate; 3-Sulfopyruvate; 3-Mercaptolactate; S-Sulfo-L-cysteine; Ethylene; 3-(Methylthio)propanoate; Sulfur dioxide; 1-Deoxy-D-xylulose 5-phosphate; HSO3-; (S)-3-Sulfolactate; (2R)-3-Sulfolactate; 1,2-Dihydroxy-5-(methylthio)pent-1-en-3-one; 2,3-Diketo-5-methylthiopentyl-1-phosphate; 2-Hydroxy-3-keto-5-methylthiopentenyl-1-phosphate; N-Acyl-L-homoserine lactone; 5'-S-Methyl-5'-thioinosine; gamma-L-Glutamyl-L-2-aminobutyrate; Ophthalmate; S-Methyl-1-thio-D-xylulose 5-phosphate

Modules complete in this genome:
* Cysteine biosynthesis, serine => cysteine (M00021)

Related pathways:
* Glycolysis / Gluconeogenesis; Alanine, aspartate and glutamate metabolism; Glycine, serine and threonine metabolism; Valine, leucine and isoleucine biosynthesis; Taurine and hypotaurine metabolism; Glutathione metabolism; Pyruvate metabolism; Propanoate metabolism; Pantothenate and CoA biosynthesis; Terpenoid backbone biosynthesis; Sulfur metabolism
